Phenylalanine metabolism - Bacillus licheniformis ATCC 14580
KEGG pathway bli00360
Organism: Bacillus licheniformis ATCC 14580 (Prokaryotes > Bacteria > Bacilli > Bacillus)
Projected from a reference pathway through KEGG orthologs, so not all of it need apply to this organism.
Class: Metabolism > Amino acid metabolism

Reactions:
(3S)-3-Hydroxyadipyl-CoA => 3-Oxoadipyl-CoA. (3S)-3-Hydroxyadipyl-CoA + NAD+ <=> 3-Oxoadipyl-CoA + NADH + H+ (R06941, EC 1.1.1.157). Catalysed by 3-hydroxybutyryl-CoA dehydrogenase: mmgB (BL03926).
Phenylpyruvate <=> L-Phenylalanine. L-Phenylalanine + 2-Oxoglutarate <=> Phenylpyruvate + L-Glutamate (R00694, EC 2.6.1.1, 2.6.1.9). Catalysed by aspartate aminotransferase: aspB (BL02746); histidinol-phosphate aminotransferase: hisC (BL02769).
D-Phenylalanine <=> Phenylpyruvate. D-Phenylalanine + 2-Oxoglutarate <=> Phenylpyruvate + D-Glutamate (R01582, EC 2.6.1.21). Catalysed by D-alanine transaminase: dat (BL02875).
2-Phenylacetamide => Phenylacetic acid. 2-Phenylacetamide + H2O <=> Phenylacetic acid + Ammonia (R02540, EC 3.5.1.4). Catalysed by amidase: BL01681.
